Amino Acid Metabolism in Celeribacter halophilus CGMCC 1 8891
Subsystem of EMBL GEMs Celeribacter halophilus CGMCC 1 8891, a genome-scale metabolic model of Celeribacter halophilus CGMCC 1 8891. It holds 4 reactions and 4 genes.
The model file names no subsystems; reactions are grouped by the subsystem or pathway that their identifiers have in BiGG, VMH, KEGG or MetaCyc, so a group may be only a fragment of its pathway.

1. Carboxyspermidine dehydrogenase (CSPMDDH), EC 1.5.1.43
   L-Aspartate 4-semialdehyde + H+ + NADPH + Putrescine -> H2O + NADP+ + Carboxyspermidine  (cytosol)
   Genes: LX82_RS09000

2. Carboxynorspermidine decarboxylase (CSPMDDC), EC 4.1.1.96
   H+ + Carboxyspermidine -> CO2 + Spermidine  (cytosol)
   Genes: LX82_RS08995

3. Ornithine transacetylase (ORNTAC), EC 2.3.1.35
   N2-Acetyl-L-ornithine + L-Glutamate <-> N-Acetyl-L-glutamate + Ornithine  (cytosol)
   Genes: LX82_RS01285 or argJ

4. Phosphoserine:homoserine phosphotransferase (STPT1)
   L-Homoserine + O-Phospho-L-serine -> O-Phospho-L-homoserine + L-Serine  (cytosol)